A KEGG organism pathway
Organism: Corynebacterium heidelbergense (Prokaryotes > Bacteria > Actinomycetota > Corynebacterium)
Derived from the reference map by orthology, which does not show that the pathway is active here.

[Reactions]
- Benzoyl phosphate => Benzoate. Benzoyl phosphate + H2O <=> Benzoate + Orthophosphate (R01421, EC 3.6.1.7). Catalysed by acylphosphatase: acyP (CHEID_06250).
- Crotonoyl-CoA => (S)-3-Hydroxybutanoyl-CoA. (S)-3-Hydroxybutanoyl-CoA <=> Crotonoyl-CoA + H2O (R03026, EC 4.2.1.17). Catalysed by enoyl-CoA hydratase: echA1 (CHEID_02005).
- Thiobenzamide => Thiobenzamide S-oxide. Thiobenzamide + Oxygen + NADPH + H+ <=> Thiobenzamide S-oxide + NADP+ + H2O (R07836, EC 1.14.13.-). Catalysed by monooxygenase: ethA2 (CHEID_01540).
- Thiobenzamide S-oxide => Thiobenzamide S,S-dioxide. Thiobenzamide S-oxide + NADPH + H+ + Oxygen <=> Thiobenzamide S,S-dioxide + NADP+ + H2O (R07837, EC 1.14.13.-). Catalysed by monooxygenase: ethA2.

Name of this pathway: Aminobenzoate degradation - Corynebacterium heidelbergense
KEGG pathway chei00627
Class: Metabolism > Xenobiotics biodegradation and metabolism
